Organism: Lupinus albus
Source: MapMan bin assignment (PLAZA 5.0)

NADPH-oxidase (9):
Lalb_Chr03g0042141 Lalb_Chr05g0224431 Lalb_Chr07g0183931 Lalb_Chr11g0074021 Lalb_Chr12g0202671 Lalb_Chr12g0202681 Lalb_Chr13g0302871 Lalb_Chr15g0077321 Lalb_Chr23g0272831

Xanthine dehydrogenase (1):
Lalb_Chr24g0397071

MapMan bin: Redox homeostasis > controlled reactive oxygen generation
Identifier: 10.1
Parent bin: Redox homeostasis
Child terms with annotated genes: Redox homeostasis > controlled reactive oxygen generation > NADPH-oxidase (Rboh) (9); Redox homeostasis > controlled reactive oxygen generation > xanthine dehydrogenase (1)
